Organism: Candidatus Velamenicoccus archaeovorus. Proteins placed by automatic annotation (unreviewed entries).

Sub-pathway: L-serine from 3-phospho-D-glycerate
Step 1 of 3: phosphoglycerate dehydrogenase (EC 1.1.1.95); 2-oxoglutarate reductase (EC 1.1.1.399). Genes: BU251_01095 (A0A410P2Q8)
  (2R)-3-phosphoglycerate + NAD(+) = 3-phosphooxypyruvate + NADH + H(+) [RHEA:12641]
  (R)-2-hydroxyglutarate + NAD(+) = 2-oxoglutarate + NADH + H(+) [RHEA:49612]

Pathway: L-serine biosynthesis (amino-acid biosynthesis) in Candidatus Velamenicoccus archaeovorus.
